Glycerolipid metabolism - Luteimonas yindakuii
KEGG pathway lus00561
Organism: Luteimonas yindakuii (Prokaryotes > Bacteria > other Gammaproteobacteria > Luteimonas)
Derived from the reference map by orthology, which does not show that the pathway is active here.
Class: Metabolism > Lipid metabolism

[Reactions]
- sn-Glycerol 3-phosphate => 1-Acyl-sn-glycerol 3-phosphate. sn-Glycerol 3-phosphate + Acyl-CoA <=> 1-Acyl-sn-glycerol 3-phosphate + CoA (R00851, EC 2.3.1.15). Catalysed by glycerol-3-phosphate O-acyltransferase: plsB (E5843_14160).
- 1-Acyl-sn-glycerol 3-phosphate => Phosphatidate. Phosphatidate + CoA <=> 1-Acyl-sn-glycerol 3-phosphate + Acyl-CoA (R02241, EC 2.3.1.51). Catalysed by 1-acyl-sn-glycerol-3-phosphate acyltransferase: E5843_13835.
- 1,2-Diacyl-sn-glycerol => Phosphatidate. ATP + 1,2-Diacyl-sn-glycerol <=> ADP + Phosphatidate (R02240, EC 2.7.1.107). Catalysed by diacylglycerol kinase (ATP): E5843_11870.
- D-Glycerate => 3-Phospho-D-glycerate. ATP + D-Glycerate <=> ADP + 3-Phospho-D-glycerate (R01514, EC 2.7.1.31). Catalysed by D-glycerate 3-kinase: E5843_04455.
- Glycerol <=> D-Glyceraldehyde. Glycerol + NADP+ <=> D-Glyceraldehyde + NADPH + H+ (R01041, EC 1.1.1.2). Catalysed by alcohol dehydrogenase (NADP+): E5843_12770.
